Organism: Fastidiosipila sanguinis CCUG 47711, genome GCF_002998295.1 (Clostridia); 1 of 37 orthologous groups of one pathway present.

- SctO, Type III secretion system central stalk protein YscO/InvI, SctO family (COG6015): C5Q98_RS06560 (WP_106012837.1, 1164 aa)
Not found in this genome: FlgN (COG3418), MltE (COG0741), LcrH (COG6021), LcrQ (COG6030), SctA (COG6009), SctB (COG6010), SctD (COG6011), SctE (COG5613), SctF (COG6012), SctG (COG3126), SctI (COG6013), SctJ (COG4669), SctK (COG6014), SctL (COG1317), SctN (COG1157), SctP (COG6016), SctQ (COG1886), SctR (COG4790), SctS (COG4794), SctT (COG4791), SctU (COG4792), SctV (COG4789), SctW (COG6017), SycN (COG6023), TyeA (COG6024), YlqH (COG2257), YopE (COG6025), YopH (COG5599), YopM (COG4886), YopP (COG6026), YopR (COG6028), YopT (COG6029), YscB (COG6020), YscE (COG6019), YscG (COG6018), YscX (COG6022)

Pathway or system: Type III secretion system.
